Alginate biosynthesis in [Clostridium] leptum DSM 753

Class: Glycan biosynthesis. Proteins placed by automatic annotation (unreviewed entries).

Other members. Genes: CH238_10640 (A0A855A3U1)
